1,6-anhydro-N-acetylmuramate degradation in Candidatus Nitrosacidicoccus tergens

Class: Amino-sugar metabolism. Proteins placed by automatic annotation (unreviewed entries).

Member: anhydro-N-acetylmuramic acid kinase (EC 2.7.1.170). Genes: anmK (NSCAC_1114, A0A7G1QA95)
  1,6-anhydro-N-acetyl-beta-muramate + ATP + H2O = N-acetyl-D-muramate 6-phosphate + ADP + H(+) [RHEA:24952]
